Organism: Ottowia beijingensis. Proteins placed by automatic annotation (unreviewed entries).

Member: apolipoprotein N-acyltransferase (EC 2.3.1.269). Genes: lnt (H0I39_10500, A0A853IP96)
  N-terminal S-1,2-diacyl-sn-glyceryl-L-cysteinyl-[lipoprotein] + a glycerophospholipid = N-acyl-S-1,2-diacyl-sn-glyceryl-L-cysteinyl-[lipoprotein] + a 2-acyl-sn-glycero-3-phospholipid + H(+) [RHEA:48228]

Pathway: lipoprotein biosynthesis (N-acyl transfer) (protein modification) in Ottowia beijingensis.
